Glycine biosynthesis in Bartonella koehlerae C-29

Class: Amino-acid biosynthesis. Proteins placed by automatic annotation (unreviewed entries).

Sub-pathway: glycine from L-serine
Step 1 of 1: glycine hydroxymethyltransferase (EC 2.1.2.1). Genes: glyA (O9A_00901, A0A067W850)
  (6R)-5,10-methylene-5,6,7,8-tetrahydrofolate + glycine + H2O = (6S)-5,6,7,8-tetrahydrofolate + L-serine [RHEA:15481]
